Pantothenate and CoA biosynthesis in Photobacterium phosphoreum
Subsystem of Photobacterium_phosphoreum_MAG_03__testmultiplegenomes_RAST_fbamodel_SEED_model (TheMEMOLab/SalmonMicrobialGenomeAtlas_SMGA), a genome-scale metabolic model of Photobacterium phosphoreum. It holds 13 reactions and 11 genes.
The model file names no subsystems; reactions are grouped by the subsystem or pathway that their identifiers have in BiGG, VMH, KEGG or MetaCyc, so a group may be only a fragment of its pathway.

- CoA + apo-ACP <-> Adenosine 3-5-bisphosphate + ACP in the cytosol_0. CoA:apo-[acyl-carrier-protein] pantetheinephosphotransferase (EC 2.7.8.-, 2.7.8.7), encoded by Photobacterium_phosphoreum_MAG_03__testmultiplegenomes.RAST.CDS.1624.
- ATP + PAN -> ADP + H+ + 4-phosphopantothenate in the cytosol_0. ATP:pantothenate 4'-phosphotransferase (EC 2.7.1.33), encoded by Photobacterium_phosphoreum_MAG_03__testmultiplegenomes.RAST.CDS.967.
- CTP + L-Cysteine + 4-phosphopantothenate -> PPi + CMP + 2 H+ + (R)-4'-Phosphopantothenoyl-L-cysteine in the cytosol_0. 4 Phosphopantothenate L cysteine ligase (EC 6.3.2.5), encoded by Photobacterium_phosphoreum_MAG_03__testmultiplegenomes.RAST.CDS.4888.
- H+ + (R)-4'-Phosphopantothenoyl-L-cysteine -> CO2 + Phosphopantetheine in the cytosol_0. N-[(R)-4'-Phosphopantothenoyl]-L-cysteine carboxy-lyase (EC 4.1.1.36), encoded by Photobacterium_phosphoreum_MAG_03__testmultiplegenomes.RAST.CDS.4888.
- ATP + Phosphopantetheine -> PPi + Dephospho-CoA in the cytosol_0. ATP:pantetheine-4'-phosphate adenylyltransferase (EC 2.7.7.3), encoded by Photobacterium_phosphoreum_MAG_03__testmultiplegenomes.RAST.CDS.4880.
- ATP + Dephospho-CoA -> ADP + CoA + H+ in the cytosol_0. ATP:dephospho-CoA 3'-phosphotransferase (EC 2.7.1.24), encoded by Photobacterium_phosphoreum_MAG_03__testmultiplegenomes.RAST.CDS.3022.
- ATP + L-Cysteine + 4-phosphopantothenate -> PPi + AMP + 2 H+ + (R)-4'-Phosphopantothenoyl-L-cysteine in the cytosol_0. 4 Phosphopantothenate L cysteine ligase (EC 6.3.2.5, 6.3.2.51), encoded by Photobacterium_phosphoreum_MAG_03__testmultiplegenomes.RAST.CDS.4888.
- ATP + N-Pantothenoylcysteine -> ADP + H+ + (R)-4'-Phosphopantothenoyl-L-cysteine in the cytosol_0. ATP:pantothenate 4'-phosphotransferase (EC 2.7.1.33), encoded by Photobacterium_phosphoreum_MAG_03__testmultiplegenomes.RAST.CDS.967.
- NADP + Pantoate <-> NADPH + H+ + 2-Dehydropantoate in the cytosol_0. Pantoate NADP plus 2 oxidoreductase (EC 1.1.1.169), encoded by Photobacterium_phosphoreum_MAG_03__testmultiplegenomes.RAST.CDS.3187.
- H2O + 3-Methyl-2-oxobutanoate + 5-10-Methylenetetrahydrofolate <-> Tetrahydrofolate + 2-Dehydropantoate in the cytosol_0. 5 10 Methylenetetrahydrofolate 3 methyl 2 oxobutanoate hydroxymethyltransferase (EC 2.1.2.11), encoded by Photobacterium_phosphoreum_MAG_03__testmultiplegenomes.RAST.CDS.3050.
- ATP + Pantetheine -> ADP + H+ + Phosphopantetheine in the cytosol_0. ATP:pantothenate 4'-phosphotransferase (EC 2.7.1.33, 2.7.1.34), encoded by Photobacterium_phosphoreum_MAG_03__testmultiplegenomes.RAST.CDS.967.
- NADPH + H+ + ALCTT <-> NADP + 2,3-Dihydroxy-isovalerate in the cytosol_0. 2,3-Dihydroxy-3-methylbutanoate:NADP+ oxidoreductase (isomerizing) (EC 1.1.1.86), encoded by Photobacterium_phosphoreum_MAG_03__testmultiplegenomes.RAST.CDS.775.
- 2,3-Dihydroxy-isovalerate -> H2O + 3-Methyl-2-oxobutanoate in the cytosol_0. 2,3-Dihydroxy-3-methylbutanoate hydro-lyase (EC 4.2.1.9), encoded by Photobacterium_phosphoreum_MAG_03__testmultiplegenomes.RAST.CDS.427 or Photobacterium_phosphoreum_MAG_03__testmultiplegenomes.RAST.CDS.81 or Photobacterium_phosphoreum_MAG_03__testmultiplegenomes.RAST.CDS.1910.